LPS lipid A biosynthesis in Gluconacetobacter liquefaciens

Class: Bacterial outer membrane biogenesis. Proteins placed by automatic annotation (unreviewed entries).

Member: glucosamine-1-phosphate N-acetyltransferase (EC 2.3.1.157); UDP-N-acetylglucosamine diphosphorylase (EC 2.7.7.23). Genes: glmU (C7453_10934, A0A370FYF2)
  alpha-D-glucosamine 1-phosphate + acetyl-CoA = N-acetyl-alpha-D-glucosamine 1-phosphate + CoA + H(+) [RHEA:13725]
  N-acetyl-alpha-D-glucosamine 1-phosphate + UTP + H(+) = UDP-N-acetyl-alpha-D-glucosamine + diphosphate [RHEA:13509]
Member: UDP-3-O-(3-hydroxymyristoyl)glucosamine N-acyltransferase (EC 2.3.1.191). Genes: lpxD (C7453_106111, A0A370G0W5)
  a UDP-3-O-[(3R)-3-hydroxyacyl]-alpha-D-glucosamine + a (3R)-hydroxyacyl-[ACP] = a UDP-2-N,3-O-bis[(3R)-3-hydroxyacyl]-alpha-D-glucosamine + holo-[ACP] + H(+) [RHEA:53836]
Member: lipid-A-disaccharide synthase (EC 2.4.1.182). Genes: lpxB (C7453_1148, A0A370G095)
  a lipid X + a UDP-2-N,3-O-bis[(3R)-3-hydroxyacyl]-alpha-D-glucosamine = a lipid A disaccharide + UDP + H(+) [RHEA:67828]
